MapMan bin: Protein modification > lipidation > N-terminal myristoylation > N-myristoyltransferase
Species: Chenopodium quinoa
Database: MapMan bin assignment (PLAZA 5.0)
Identifier: 18.3.1.1
Parent bin: Protein modification > lipidation > N-terminal myristoylation

Genes assigned to this bin (1):
- AUR62028147
